Glycerophospholipid metabolism in Glaciibacter psychrotolerans

Class: Membrane lipid metabolism. Proteins placed by automatic annotation (unreviewed entries).

Member: glycerol-3-phosphate dehydrogenase [NAD(P)(+)] (EC 1.1.1.94); glycerol-3-phosphate dehydrogenase (NAD(+)) (EC 1.1.1.8). Genes: gpsA (HNR05_001269, A0A7Z0J627)
  sn-glycerol 3-phosphate + NAD(+) = dihydroxyacetone phosphate + NADH + H(+) [RHEA:11092]
  sn-glycerol 3-phosphate + NADP(+) = dihydroxyacetone phosphate + NADPH + H(+) [RHEA:11096]
